Organism: Lotus japonicus
Source: MapMan bin assignment (MapMan store resource 543)

Genes assigned to this bin (1):
- lotjagi6g1v0280900

MapMan bin: RNA biosynthesis > DNA-dependent RNA polymerase complexes > RNA polymerase V complex > subunit NRPE4
Identifier: 15.1.5.4
Parent bin: RNA biosynthesis > DNA-dependent RNA polymerase complexes > RNA polymerase V complex
